Gut microbiome atlas model msp_0095: Reactions with no subsystem (part 1 of 3)
Organism: unclassified Ruminococcaceae (metagenomic species pangenome msp_0095)
492 reactions.

1. Raffinose:raffinose alpha-D-galactosyltransferase (rxn00031), EC 2.4.1.166
   2 Melitose <-> Sucrose + 1F-alpha-D-Galactosylraffinose  (cytosol)

2. Triphosphate phosphohydrolase (rxn00106), EC 3.6.1.25, 3.6.1.1
   Phosphate + PPi -> H2O + Triphosphate  (cytosol)

3. ATP:polyphosphate phosphotransferase (rxn00104), EC 2.7.4.1
   ADP + H+ + Triphosphate -> ATP + PPi  (cytosol)

4. adenylate kinase (Inorganic triphosphate) (rxn10052), EC 2.7.4.3
   AMP + H+ + Triphosphate <-> ADP + PPi  (cytosol)

5. Acetamide amidohydrolase (rxn00231), EC 3.5.1.4
   H2O + Acetamide -> NH3 + Acetate  (cytosol)

6. O-Acetylhomoserine succinate-lyase (adding cysteine) (rxn03382), EC 2.5.1.48
   Selenocysteine + O-Acetylhomoserine <-> Acetate + H+ + Selenocystathionine  (cytosol)

7. Acetate:citrate-(pro-3S)-lyase(thiol-form) ligase (AMP-forming) (rxn06694), EC 6.2.1.22
   ATP + Acetate + H+ + Citrate (pro-3S)-lyase (thiol form) <-> PPi + AMP + Citrate (pro-3S)-lyase (acetyl form)  (cytosol)

8. Selenocystathionine Lysteine-lyase (deaminating) (rxn03374), EC 4.4.1.1
   H2O + Selenocystathionine <-> NH3 + 2-Oxobutyrate + Selenocysteine  (cytosol)

9. (S)-2-Aceto-2-hydroxybutanoate pyruvate-lyase (carboxylating) (rxn03194), EC 2.2.1.6
   2-Oxobutyrate + 2-Hydroxyethyl-ThPP -> TPP + 2-Aceto-2-hydroxybutanoate  (cytosol)

10. 2-Acetolactate pyruvate-lyase (carboxylating) (rxn02185), EC 2.2.1.6
   TPP + ALCTT <-> Pyruvate + 2-Hydroxyethyl-ThPP  (cytosol)

11. Cystathionine L-homocysteine-lyase (deaminating) (rxn00950), EC 4.4.1.8
   H2O + Cystathionine <-> NH3 + Pyruvate + Homocysteine  (cytosol)

12. rxn05938, EC 1.2.7.1
   CoA + Pyruvate + Oxidizedferredoxin -> CO2 + Acetyl-CoA + H+ + Reducedferredoxin  (cytosol)

13. Acetyl-CoA:maltose O-acetyltransferase (rxn01133), EC 2.3.1.79
   Acetyl-CoA + Maltose -> CoA + Acetyl-maltose  (cytosol)

14. Acetyl-CoA:kanamycin-B N6'-acetyltransferase (rxn01379), EC 2.3.1.82
   Acetyl-CoA + Bekanamycin -> CoA + H+ + N6'-Acetylkanamycin-B  (cytosol)

15. Acyl-CoA:beta-D-galactoside 6-acetyltransferase (rxn06190), EC 2.3.1.18
   Acetyl-CoA + beta-D-Galactoside -> CoA + 6-Acetyl-beta-D-galactoside  (cytosol)

16. Acetyl-CoA:carbon-dioxide ligase (ADP-forming) (rxn06673), EC 6.4.1.2
   Acetyl-CoA + Carboxybiotin-carboxyl-carrier protein -> Malonyl-CoA + Holo-[carboxylase]  (cytosol)

17. Biomass_Bacteria
   54.613 H2O + 59.98 ATP + 0.001787 NAD + 4.5e-05 NADH + 0.000335 NADPH + 0.000112 NADP + 0.000168 CoA + 0.01128 NH3 + 0.000223 FAD + 0.000223 Pyridoxal phosphate + 0.000223 S-Adenosyl-L-methionine + 0.000279 Acetyl-CoA + 0.2557 L-Glutamate + 0.000223 Heme + 0.003008 Mn2+ + 0.5953 Glycine + 0.003008 Zn2+ + 0.4991 L-Alanine + 0.2091 GTP + 0.3334 L-Lysine + 0.2342 L-Aspartate + 0.000223 GSH + 0.00376 Sulfate + 0.2874 L-Arginine + 0.1298 CTP + 0.2557 L-Glutamine + 0.2097 L-Serine + 0.000223 TPP + 0.003008 Cu2+ + 0.1493 L-Methionine + 0.1401 UTP + 0.004512 Ca2+ + 0.05523 L-Tryptophan + 0.18 L-Phenylalanine + 0.134 L-Tyrosine + 3.1e-05 Malonyl-CoA + 9.8e-05 Succinyl-CoA + 0.08899 L-Cysteine + 0.000223 Tetrahydrofolate + 0.004512 Cl- + 0.4378 L-Leucine + 0.02481 dATP + 0.03327 Putrescine + 0.0921 L-Histidine + 0.000223 5-10-Methylenetetrahydrofolate + 0.2148 L-Proline + 0.2342 L-Asparagine + 0.003008 Co2+ + 0.4119 L-Valine + 0.2465 L-Threonine + 0.000223 10-Formyltetrahydrofolate + 0.000223 Chorismate + 0.000223 Riboflavin + 0.02561 dGTP + 0.007519 Mg + 0.006744 Spermidine + 0.2823 L-Isoleucine + 0.000223 5-Methyltetrahydrofolate + 0.02561 dCTP + 0.02481 TTP + 0.000223 Siroheme + 5.5e-05 Bactoprenyl diphosphate + 0.006767 Fe2+ + 0.006767 fe3 + 0.001345 two linked disacharide tripeptide murein units (uncrosslinked, middle of chain) + 0.000605 two disacharide linked murein units, tripeptide crosslinked tetrapeptide (A2pm->D-ala) (middle of chain) + 0.005381 two linked disacharide tetrapeptide murein units (uncrosslinked, middle of chain) + 0.005448 two disacharide linked murein units, tetrapeptide corsslinked tetrapeptide (A2pm->D-ala) (middle of chain) + 0.000673 three disacharide linked murein units (tetrapeptide crosslinked tetrapeptide (A2pm->D-ala) & tetrapeptide corsslinked tetrapeptide (A2pm->D-ala)) (middle of chain) -> 59.81 ADP + 58.8062 Phosphate + 0.7498 PPi + 59.81 H+ + Biomass  (cytosol)

18. biotin-carboxyl-carrier-protein:carbon-dioxide ligase (ADP-forming) (rxn06672), EC 6.3.4.14
   ATP + H2CO3 + Holo-[carboxylase] <-> ADP + Phosphate + H+ + Carboxybiotin-carboxyl-carrier protein  (cytosol)

19. Acetyl-CoA:heparan-alpha-D-glucosaminide N-acetyltransferase (rxn06699), EC 2.3.1.78
   Acetyl-CoA + Heparan sulfate alpha-D-glucosaminide <-> CoA + Heparan sulfate N-acetyl-alpha-D-glucosaminide  (cytosol)

20. D-glucose O-acetyltransferase (rxn08607), EC 2.3.1.79
   Acetyl-CoA + D-Glucose -> CoA + 6-Acetyl-D-glucose  (cytosol)

21. Spermidine acetyltransferase (N8) (rxn09265), EC 2.3.1.57
   Acetyl-CoA + Spermidine -> CoA + H+ + N8-Acetylspermidine  (cytosol)

22. Spermidine acetyltransferase (spermine) (rxn09949), EC 2.3.1.57
   2 Acetyl-CoA + Spermine -> 2 CoA + 2 H+ + N1,N12-Diacetylspermine  (cytosol)

23. Acetyl-CoA:histone acetyltransferase (rxn11984), EC 2.3.1.48
   Acetyl-CoA + Histone-L-lysine -> CoA + Acetylhistone  (cytosol)

24. acetyl-CoA:phosphinothricin N-acetyltransferase (rxn14279), EC 2.3.1.183
   Acetyl-CoA + Phosphinothricin <-> CoA + N-Acetylphinothricin  (cytosol)

25. L-Glutamate:ferredoxin oxidoreductase (transaminating) (rxn05760), EC 1.4.7.1
   2 L-Glutamate + Oxidizedferredoxin <-> 2-Oxoglutarate + L-Glutamine + 2 H+ + Reducedferredoxin  (cytosol)

26. Oxalosuccinate:NADP+ oxidoreductase (decarboxylating) (rxn05794), EC 1.1.1.42
   NADPH + CO2 + 2-Oxoglutarate -> NADP + 2 H+ + Oxalosuccinate  (cytosol)

27. 2-oxoglutarate synthase (rev) (rxn05939), EC 1.2.7.3
   CO2 + H+ + Succinyl-CoA + Reducedferredoxin <-> CoA + 2-Oxoglutarate + Oxidizedferredoxin  (cytosol)

28. rxn11732, EC 1.1.1.95
   NADH + 2-Oxoglutarate + H+ -> NAD + 2-Hydroxyglutarate  (cytosol)

29. Reduced ferredoxin:H+ oxidoreductase (rxn05759), EC 1.12.7.2
   2 Oxidizedferredoxin + H2 -> 2 H+ + 2 Reducedferredoxin  (cytosol)

30. Hydrogen-sulfide:ferredoxin oxidoreductase (rxn05902), EC 1.8.7.1
   7 H+ + Sulfite + 3 Reducedferredoxin -> 3 H2O + H2S + 3 Oxidizedferredoxin  (cytosol)

31. protein N6-(octanoyl)lysine:sulfur sulfurtransferase (rxn07581), EC 2.8.1.8
   2 S-Adenosyl-L-methionine + 2 H2S + Protein N6-(octanoyl)lysine -> 2 L-Methionine + 2 5'-Deoxyadenosine + Protein N6-(lipoyl)lysine  (cytosol)

32. Formate acetyltransferase-glycine (rxn06768), EC 1.97.1.4
   S-Adenosyl-L-methionine + Dihydroflavodoxin + [Formate C-acetyltransferase]-glycine <-> L-Methionine + 5'-Deoxyadenosine + Flavodoxin semiquinone + [Formate C-acetyltransferase]-glycin-2-yl radical  (cytosol)

33. Ferredoxin:NADP+ oxidoreductase (rxn05937), EC 1.18.1.2
   NADP + H+ + Reducedferredoxin <-> NADPH + Oxidizedferredoxin  (cytosol)

34. 2-oxobutanoate:ferredoxin 2-oxidoreductase (CoA-propionylating) (rxn05940), EC 1.2.7.1, 1.2.7.2
   CoA + 2-Oxobutyrate + Oxidizedferredoxin <-> CO2 + H+ + Propionyl-CoA + Reducedferredoxin  (cytosol)

35. Hydrogen-sulfide:ferredoxin oxidoreductase (rxn11987), EC 1.8.7.1
   3 H2O + Selenide + 6 Oxidizedferredoxin <-> 6 H+ + Selenite + 6 Reducedferredoxin  (cytosol)

36. AMP,sulfite:(acceptor) oxidoreductase (rxn03371), EC 1.8.99.2
   AMP + Cytochrome c3+ + Selenite -> 2 H+ + Cytochrome c2+ + Adenylylselenate  (cytosol)

37. AMP,sulfite:(acceptor) oxidoreductase (rxn13994), EC 1.8.99.2
   2 Cytochrome c2+ + Adenylylselenate -> AMP + 2 Cytochrome c3+ + Selenite  (cytosol)

38. ATP:adenylylsulfate 3'-phosphotransferase (rxn03372), EC 2.7.1.25
   ATP + Adenylylselenate <-> ADP + H+ + 3'-Phosphoadenylylselenate  (cytosol)

39. Phosphoenolpyruvate:protein-L-histidine N-pros-phosphotransferase (rxn06200), EC 2.7.3.9
   Pyruvate + H+ + Protein N-pros-phosphohistidine -> Phosphoenolpyruvate + Protein histidine  (cytosol)

40. CTP:pyruvate O2-phosphotransferase (rxn00411), EC 2.7.1.40
   Phosphoenolpyruvate + CDP -> Pyruvate + CTP  (cytosol)

41. PDH2 (rxn10951), EC 1.2.7.1
   CoA + Pyruvate + FMN + H+ -> CO2 + Acetyl-CoA + FMNH2  (cytosol)

42. TMDSf (rxn11007), EC 2.1.1.45
   5-10-Methylenetetrahydrofolate + dUMP + FMNH2 <-> FMN + Tetrahydrofolate + dTMP  (cytosol)

43. 5,6,7,8-Tetrahydrofolate:NAD+ oxidoreductase (rxn00685), EC 1.5.1.3
   NAD + Tetrahydrofolate -> NADH + 3 H+ + Folate  (cytosol)

44. 5,6,7,8-Tetrahydrofolate:NADP+ oxidoreductase (rxn00687), EC 1.5.1.3
   NADP + Tetrahydrofolate -> NADPH + 3 H+ + Folate  (cytosol)

45. rxn90004, EC 2.7.1.40
   Pyruvate + dCTP <-> Phosphoenolpyruvate + dCDP  (cytosol)

46. UTP:pyruvate O2-phosphotransferase (rxn00460), EC 2.7.1.40
   UDP + Phosphoenolpyruvate -> Pyruvate + UTP  (cytosol)

47. rxn90005, EC 2.7.1.40
   Pyruvate + TTP <-> Phosphoenolpyruvate + dTDP  (cytosol)

48. ITP:pyruvate O2-phosphotransferase (rxn00517), EC 2.7.1.40
   Phosphoenolpyruvate + IDP -> Pyruvate + ITP  (cytosol)

49. ITP:D-fructose-6-phosphate 1-phosphotransferase (rxn00557), EC 2.7.1.11
   ITP + D-fructose-6-phosphate -> IDP + D-fructose-1,6-bisphosphate  (cytosol)

50. adentylate kinase (ITP) (rxn08067), EC 2.7.4.3
   AMP + ITP <-> ADP + IDP  (cytosol)

51. ITP:Sedoheptulose 7-phosphate 1-phosphotransferase (rxn01348), EC 2.7.1.11
   ITP + Sedoheptulose7-phosphate -> IDP + Sedoheptulose 1,7-bisphosphate  (cytosol)

52. UTP:D-fructose-6-phosphate 1-phosphotransferase (rxn00556), EC 2.7.1.11
   UTP + D-fructose-6-phosphate -> UDP + D-fructose-1,6-bisphosphate  (cytosol)

53. UTP:Sedoheptulose 7-phosphate 1-phosphotransferase (rxn01347), EC 2.7.1.11
   UTP + Sedoheptulose7-phosphate -> UDP + Sedoheptulose 1,7-bisphosphate  (cytosol)

54. UDP-N-acetylglucosamine diphosphorylase (rxn09486), EC 2.7.7.23
   UTP + N-Acetyl-D-glucosamine1-phosphate <-> PPi + UDP-N-acetyl-D-galactosamine  (cytosol)

55. UDP-N-acetyl-D-galactosamine:D-glucuronyl-N-acetyl-1,3-beta-D- (rxn06741), EC 2.4.1.175
   UDP-N-acetyl-D-galactosamine + D-Glucuronyl-N-acetyl-1,3-beta-D-galactosaminylproteoglycan <-> UDP + N-Acetyl-beta-D-galactosaminyl-1,4-beta-D-glucuronyl-N-acetyl-1,3- beta-D-galactosaminylproteoglycan  (cytosol)

56. UDP-N-acetyl-D-galactosamine pyrophosphohydrolase (periplasm) (rxn09340), EC 3.6.1.45
   H2O + UDP-N-acetyl-D-galactosamine -> UMP + N-Acetyl-D-galactosamine 1-phosphate  (cytosol)

57. UDPMurAc(oyl-L-Ala-D-gamma-Glu-L-Lys-D-Ala-D-Ala):undecaprenyl- (rxn03902), EC 2.7.8.13
   Undecaprenylphosphate + UDP-N-acetylmuramoyl-L-alanyl-D-glutamyl-L-lysyl-D-alanyl-D-alanine <-> UMP + N-acetylmuramoyl-L-alanyl-D-glutamyl-L-lysyl-D-alanyl-D-alanine-diphosphoundecaprenol  (cytosol)

58. UDP-N-acetylglucosamine-N-acetylmuramyl-(pentapeptide)pyrophosphoryl-undecaprenol N-acetylglucosamine transferase (rxn03405), EC 2.4.1.227
   UDP-N-acetylglucosamine + N-acetylmuramoyl-L-alanyl-D-glutamyl-L-lysyl-D-alanyl-D-alanine-diphosphoundecaprenol <-> UDP + Undecaprenyl-diphospho-N-acetylmuramoyl-(N-acetylglucosamine)-L-alanyl-D-glutamyl-L-lysyl-D-alanyl-D-alanine  (cytosol)

59. Undecaprenyl-diphospho-N-acetylmuramoyl-(N-acetylglucosamine)- (rxn03406), EC 6.3.1.2
   ATP + NH3 + Undecaprenyl-diphospho-N-acetylmuramoyl-(N-acetylglucosamine)-L-alanyl-D-glutamyl-L-lysyl-D-alanyl-D-alanine -> ADP + Phosphate + H+ + Undecaprenyl-diphospho-N-acetylmuramoyl-(N-acetylglucosamine)-L-alanyl-D-glutaminyl-L-lysyl-D-alanyl-D-alanine  (cytosol)

60. N-acetyl-D-galactosamine 1-phosphatase (periplasm) (rxn08035), EC 3.1.3.10
   H2O + N-Acetyl-D-galactosamine 1-phosphate -> Phosphate + H+ + N-Acetyl-D-chondrosamine  (cytosol)

61. CTP:D-fructose-6-phosphate 1-phosphotransferase (rxn00554), EC 2.7.1.11
   CTP + D-fructose-6-phosphate -> CDP + D-fructose-1,6-bisphosphate  (cytosol)

62. CTP:Sedoheptulose 7-phosphate 1-phosphotransferase (rxn01346), EC 2.7.1.11
   CTP + Sedoheptulose7-phosphate -> CDP + Sedoheptulose 1,7-bisphosphate  (cytosol)

63. CDP-diacylglycerol synthetase (n-C12:0) (rxn08306), EC 2.7.7.41
   CTP + 1,2-didodecanoyl-sn-glycerol 3-phosphate <-> PPi + CDP-1,2-didodecanoylglycerol  (cytosol)

64. Phosphatidylglycerol synthase (n-C12:0) (rxn09108), EC 2.7.8.5
   Glycerol-3-phosphate + CDP-1,2-didodecanoylglycerol <-> CMP + Phosphatidylglycerophosphate didodecanoyl  (cytosol)

65. phosphatidylglycerol phosphate phosphatase (n-C14:0) (rxn09101), EC 3.1.3.27
   H2O + Phosphatidylglycerophosphate didodecanoyl -> Phosphate + H+ + Phosphatidylglycerol didodecanoyl  (cytosol)

66. CDP-diacylglycerol synthetase (n-C14:0) (rxn08307), EC 2.7.7.41
   CTP + 1,2-ditetradecanoyl-sn-glycerol 3-phosphate <-> PPi + CDP-1,2-ditetradecanoylglycerol  (cytosol)

67. Phosphatidylglycerol synthase (n-C14:0) (rxn09109), EC 2.7.8.5
   Glycerol-3-phosphate + CDP-1,2-ditetradecanoylglycerol <-> CMP + Phosphatidylglycerophosphate ditetradecanoyl  (cytosol)

68. phosphatidylglycerol phosphate phosphatase (n-C14:0) (rxn09102), EC 3.1.3.27
   H2O + Phosphatidylglycerophosphate ditetradecanoyl -> Phosphate + H+ + Phosphatidylglycerol ditetradecanoyl  (cytosol)

69. CDP-diacylglycerol synthetase (n-C14:1) (rxn08308), EC 2.7.7.41
   CTP + 1,2-ditetradec-7-enoyl-sn-glycerol 3-phosphate <-> PPi + CDP-1,2-ditetradec-7-enoylglycerol  (cytosol)

70. Phosphatidylglycerol synthase (n-C14:1) (rxn09110), EC 2.7.8.5
   Glycerol-3-phosphate + CDP-1,2-ditetradec-7-enoylglycerol <-> CMP + Phosphatidylglycerophosphate ditetradec-7-enoyl  (cytosol)

71. phosphatidylglycerol phosphate phosphatase (n-C14:1) (rxn09103), EC 3.1.3.27
   H2O + Phosphatidylglycerophosphate ditetradec-7-enoyl -> Phosphate + H+ + Phosphatidylglycerol ditetradec-7-enoyl  (cytosol)

72. CDP-diacylglycerol synthetase (n-C16:0) (rxn08309), EC 2.7.7.41
   CTP + 1,2-dihexadecanoyl-sn-glycerol 3-phosphate <-> PPi + CDP-1,2-dihexadecanoylglycerol  (cytosol)

73. Phosphatidylglycerol synthase (n-C16:0) (rxn09111), EC 2.7.8.5
   Glycerol-3-phosphate + CDP-1,2-dihexadecanoylglycerol -> CMP + Phosphatidylglycerophosphate dihexadecanoyl  (cytosol)

74. phosphatidylglycerol phosphate phosphatase (n-C16:0) (rxn09104), EC 3.1.3.27
   H2O + Phosphatidylglycerophosphate dihexadecanoyl -> Phosphate + H+ + Phosphatidylglycerol dihexadecanoyl  (cytosol)

75. CDP-diacylglycerol synthetase (n-C16:1) (rxn08310), EC 2.7.7.41
   CTP + 1,2-dihexadec-9-enoyl-sn-glycerol 3-phosphate <-> PPi + CDP-1,2-dihexadec-9-enoylglycerol  (cytosol)

76. Phosphatidylglycerol synthase (n-C16:1) (rxn09112), EC 2.7.8.5
   Glycerol-3-phosphate + CDP-1,2-dihexadec-9-enoylglycerol <-> CMP + Phosphatidylglycerophosphate dihexadec-9-enoyl  (cytosol)

77. phosphatidylglycerol phosphate phosphatase (n-C16:1) (rxn09105), EC 3.1.3.27
   H2O + Phosphatidylglycerophosphate dihexadec-9-enoyl -> Phosphate + H+ + Phosphatidylglycerol dihexadec-9-enoyl  (cytosol)

78. CDP-diacylglycerol synthetase (n-C18:0) (rxn08311), EC 2.7.7.41
   CTP + 1,2-dioctadecanoyl-sn-glycerol 3-phosphate <-> PPi + CDP-1,2-dioctadecanoylglycerol  (cytosol)

79. Phosphatidylglycerol synthase (n-C18:0) (rxn09113), EC 2.7.8.5
   Glycerol-3-phosphate + CDP-1,2-dioctadecanoylglycerol <-> CMP + Phosphatidylglycerophosphate dioctadecanoyl  (cytosol)

80. phosphatidylglycerol phosphate phosphatase (n-C18:0) (rxn09106), EC 3.1.3.27
   H2O + Phosphatidylglycerophosphate dioctadecanoyl -> Phosphate + H+ + Phosphatidylglycerol dioctadecanoyl  (cytosol)

81. CDP-diacylglycerol synthetase (n-C18:1) (rxn08312), EC 2.7.7.41
   CTP + 1,2-dioctadec-11-enoyl-sn-glycerol 3-phosphate <-> PPi + CDP-1,2-dioctadec-11-enoylglycerol  (cytosol)

82. Phosphatidylglycerol synthase (n-C18:1) (rxn09114), EC 2.7.8.5
   Glycerol-3-phosphate + CDP-1,2-dioctadec-11-enoylglycerol <-> CMP + Phosphatidylglycerophosphate dioctadec-11-enoyl  (cytosol)

83. phosphatidylglycerol phosphate phosphatase (n-C18:1) (rxn09107), EC 3.1.3.27
   H2O + Phosphatidylglycerophosphate dioctadec-11-enoyl -> Phosphate + H+ + Phosphatidylglycerol dioctadec-11-enoyl  (cytosol)

84. ribonucleoside-triphosphate reductase (CTP) (flavodoxin) (rxn09237)
   CTP + flavodoxin (reduced) <-> H2O + dCTP + flavodoxin (oxidized)  (cytosol)

85. flavodoxin reductase (NADPH) (rxn08519), EC 1.18.1.2
   NADPH + H+ + flavodoxin (oxidized) <-> NADP + flavodoxin (reduced)  (cytosol)

86. ribonucleoside-triphosphate reductase (ATP) (flavodoxin) (rxn09235)
   ATP + flavodoxin (reduced) <-> H2O + dATP + flavodoxin (oxidized)  (cytosol)

87. rxn90003, EC 2.7.2.3
   H+ + dATP + 3-Phosphoglycerate <-> dADP + 1,3-Bisphospho-D-glycerate  (cytosol)

88. rxn90002, EC 2.7.2.3
   H+ + 3-Phosphoglycerate + dGTP <-> 1,3-Bisphospho-D-glycerate + dGDP  (cytosol)

89. mevalonate kinase (ctp) (rxn09616), EC 2.7.1.36
   CTP + Mevalonic acid -> CDP + 5-phosphomevalonate  (cytosol)

90. phosphopantothenate-cysteine ligase (rxn10003), EC 6.3.2.5
   CTP + L-Cysteine + 4-phosphopantothenate -> Phosphate + H+ + CDP + (R)-4'-Phosphopantothenoyl-L-cysteine  (cytosol)

91. isoheptadecanoyl-phosphatidate cytidylyltransferase (rxn10220), EC 2.7.7.41
   CTP + 1,2-diisoheptadecanoyl-sn-glycerol 3-phosphate <-> PPi + CDP-1,2-diisoheptadecanoylglycerol  (cytosol)

92. isoheptadecanoyl-CDPdiacylglycerol:sn-glycerol-3-phosphate 3-phosphatidyltransferase (rxn10259), EC 2.7.8.5
   Glycerol-3-phosphate + CDP-1,2-diisoheptadecanoylglycerol -> CMP + Diisoheptadecanoylphosphatidylglycerophosphate  (cytosol)

93. isoheptadecanoyl-Phosphatidylglycerophosphate phosphohydrolase (rxn10265), EC 3.1.3.27
   H2O + Diisoheptadecanoylphosphatidylglycerophosphate -> Phosphate + H+ + Diisoheptadecanoylphosphatidylglycerol  (cytosol)

94. anteisoheptadecanoyl-phosphatidate cytidylyltransferase (rxn10221), EC 2.7.7.41
   CTP + 1,2-dianteisoheptadecanoyl-sn-glycerol 3-phosphate <-> PPi + CDP-1,2-dianteisoheptadecanoylglycerol  (cytosol)

95. anteisoheptadecanoyl-CDPdiacylglycerol:sn-glycerol-3-phosphate 3-phosphatidyltransferase (rxn10260), EC 2.7.8.5
   Glycerol-3-phosphate + CDP-1,2-dianteisoheptadecanoylglycerol -> CMP + Dianteisoheptadecanoylphosphatidylglycerophosphate  (cytosol)

96. anteisoheptadecanoyl-Phosphatidylglycerophosphate phosphohydrolase (rxn10266), EC 3.1.3.27
   H2O + Dianteisoheptadecanoylphosphatidylglycerophosphate -> Phosphate + H+ + Dianteisoheptadecanoylphosphatidylglycerol  (cytosol)

97. isotetradecanoyl-phosphatidate cytidylyltransferase (rxn10222), EC 2.7.7.41
   CTP + 1,2-diisotetradecanoyl-sn-glycerol 3-phosphate <-> PPi + CDP-1,2-diisotetradecanoylglycerol  (cytosol)

98. isotetradecanoyl-CDPdiacylglycerol:sn-glycerol-3-phosphate 3-phosphatidyltransferase (rxn10261), EC 2.7.8.5
   Glycerol-3-phosphate + CDP-1,2-diisotetradecanoylglycerol -> CMP + Diisotetradecanoylphosphatidylglycerophosphate  (cytosol)

99. isotetradecanoyl-Phosphatidylglycerophosphate phosphohydrolase (rxn10267), EC 3.1.3.27
   H2O + Diisotetradecanoylphosphatidylglycerophosphate -> Phosphate + H+ + Diisotetradecanoylphosphatidylglycerol  (cytosol)

100. isopentadecanoyl-phosphatidate cytidylyltransferase (rxn10223), EC 2.7.7.41
   CTP + 1,2-diisopentadecanoyl-sn-glycerol 3-phosphate <-> PPi + CDP-1,2-diisopentadecanoylglycerol  (cytosol)

101. isopentadecanoyl-CDPdiacylglycerol:sn-glycerol-3-phosphate 3-phosphatidyltransferase (rxn10262), EC 2.7.8.5
   Glycerol-3-phosphate + CDP-1,2-diisopentadecanoylglycerol -> CMP + Diisopentadecanoylphosphatidylglycerophosphate  (cytosol)

102. isopentadecanoyl-Phosphatidylglycerophosphate phosphohydrolase (rxn10268), EC 3.1.3.27
   H2O + Diisopentadecanoylphosphatidylglycerophosphate -> Phosphate + H+ + Diisopentadecanoylphosphatidylglycerol  (cytosol)

103. anteisopentadecanoyl-phosphatidate cytidylyltransferase (rxn10224), EC 2.7.7.41
   CTP + 1,2-dianteisopentadecanoyl-sn-glycerol 3-phosphate <-> PPi + CDP-1,2-dianteisopentadecanoylglycerol  (cytosol)

104. anteisopentadecanoyl-CDPdiacylglycerol:sn-glycerol-3-phosphate 3-phosphatidyltransferase (rxn10263), EC 2.7.8.5
   Glycerol-3-phosphate + CDP-1,2-dianteisopentadecanoylglycerol -> CMP + Dianteisopentadecanoylphosphatidylglycerophosphate  (cytosol)

105. anteisopentadecanoyl-Phosphatidylglycerophosphate phosphohydrolase (rxn10269), EC 3.1.3.27
   H2O + Dianteisopentadecanoylphosphatidylglycerophosphate -> Phosphate + H+ + Dianteisopentadecanoylphosphatidylglycerol  (cytosol)

106. isohexadecanoyl-phosphatidate cytidylyltransferase (rxn10225), EC 2.7.7.41
   CTP + 1,2-diisohexadecanoyl-sn-glycerol 3-phosphate <-> PPi + CDP-1,2-diisohexadecanoylglycerol  (cytosol)

107. isohexadecanoyl-CDPdiacylglycerol:sn-glycerol-3-phosphate 3-phosphatidyltransferase (rxn10264), EC 2.7.8.5
   Glycerol-3-phosphate + CDP-1,2-diisohexadecanoylglycerol -> CMP + Diisohexadecanoylphosphatidylglycerophosphate  (cytosol)

108. isohexadecanoyl-Phosphatidylglycerophosphate phosphohydrolase (rxn10270), EC 3.1.3.27
   H2O + Diisohexadecanoylphosphatidylglycerophosphate -> Phosphate + H+ + Diisohexadecanoylphosphatidylglycerol  (cytosol)

109. D-xylulose-5-phosphate:thiamin diphosphate (rxn04676), EC 2.2.1.1, 2.2.1.3
   TPP + D-Xylulose5-phosphate <-> Glyceraldehyde3-phosphate + 2-(1,2-Dihydroxyethyl)-TPP  (cytosol)

110. D-Sedoheptulose-7-phosphate:thiamin diphosphate (rxn04678), EC 2.2.1.1
   TPP + Sedoheptulose7-phosphate <-> ribose-5-phosphate + 2-(1,2-Dihydroxyethyl)-TPP  (cytosol)

111. D-Mannitol-1-phosphate:NAD+ 5-oxidoreductase (rxn00546), EC 1.1.1.17
   NAD + D-mannitol-1-phosphate <-> NADH + H+ + D-fructose-6-phosphate  (cytosol)

112. Pyrophosphate:D-fructose-6-phosphate 1-phosphotransferase (rxn00551), EC 2.7.1.90
   PPi + D-fructose-6-phosphate -> Phosphate + H+ + D-fructose-1,6-bisphosphate  (cytosol)

113. D-Glucose-6-phosphate ketol-isomerase (rxn00558), EC 5.3.1.9
   D-glucose-6-phosphate <-> D-fructose-6-phosphate  (cytosol)

114. ATP:D-fructose 6-phosphotransferase (rxn00547), EC 2.7.1.1, 2.7.1.4
   ATP + D-Fructose -> ADP + D-fructose-6-phosphate  (cytosol)

115. trans-1,2-dihydrobenzene-1,2-diol:NADP+ oxidoreductase (rxn00585), EC 1.3.1.20
   NADP + trans-1,2-Dihydrobenzene-1,2-diol -> NADPH + H+ + Catechol  (cytosol)

116. Glycerophosphodiester glycerophosphohydrolase (rxn00622), EC 3.1.4.46
   H2O + Glycerophosphodiester -> Alcohol + Glycerol-3-phosphate  (cytosol)

117. thiol-containing-reductant:hydroperoxide oxidoreductase (rxn12013), EC 1.11.1.15
   H2O + Alcohol + R-S-S-R -> 2 RSH + ROOH  (cytosol)

118. thiol-containing-reductant:hydroperoxide oxidoreductase (rxn07199), EC 1.11.1.15
   2 RSH + ROOH <-> H2O + ROH + R-S-S-R  (cytosol)

119. G3POA_BS (rxn05269), EC 2.3.1.15
   Glycerol-3-phosphate + 0.1 Palmitoyl-CoA + 0.03 strcoa + 0.03 Myristoyl-CoA + 0.07 fa11coa + 0.17 fa12coa + 0.01 fa1coa + 0.2 fa3coa + 0.34 fa4coa + 0.05 fa6coa <-> CoA + 0.01 1ag3p_BS  (cytosol)

120. glycerol-3-phosphate O-acyltransferase (rxn10410), EC 2.3.1.15
   Glycerol-3-phosphate + 0.1 Palmitoyl-CoA + 0.03 strcoa + 0.03 Myristoyl-CoA + 0.07 Iso-C17:0 CoA + 0.17 Anteiso-C17:0 CoA + 0.01 Iso-C14:0 CoA + 0.2 Iso-C15:0 CoA + 0.34 Anteiso-C15:0 CoA + 0.05 Iso-C16:0 CoA <-> CoA + 0.01 1ag3p_BS  (cytosol)

121. glycerol-3-phosphate acyltransferase (C12:0) (rxn08546), EC 2.3.1.15
   Glycerol-3-phosphate + Dodecanoyl-ACP -> ACP + 1-dodecanoyl-sn-glycerol 3-phosphate  (cytosol)

122. tetradecanoyl-ACP:[acyl-carrier-protein] transferase (rxn05457), EC 2.3.1.1
   CoA + Myristoyl-ACP <-> Myristoyl-CoA + ACP  (cytosol)

123. myristoyl-glycerol-3-phosphate O-acyltransferase (rxn10203), EC 2.3.1.15
   Glycerol-3-phosphate + Myristoyl-CoA -> CoA + 1-tetradecanoyl-sn-glycerol 3-phosphate  (cytosol)

124. 1-tetradecanoyl-sn-glycerol 3-phosphate O-acyltransferase (n-C14:0) (rxn08084), EC 2.3.1.51
   Myristoyl-ACP + 1-tetradecanoyl-sn-glycerol 3-phosphate -> ACP + 1,2-ditetradecanoyl-sn-glycerol 3-phosphate  (cytosol)

125. 1-tetradec-7-enoyl-sn-glycerol 3-phosphate O-acyltransferase (n-C14:1) (rxn08085), EC 2.3.1.51
   Tetradecenoyl-ACP + 1-tetradec-7-enoyl-sn-glycerol 3-phosphate <-> ACP + 1,2-ditetradec-7-enoyl-sn-glycerol 3-phosphate  (cytosol)

126. 1-octadec-7-enoyl-sn-glycerol 3-phosphate O-acyltransferase (n-C18:1) (rxn08089), EC 2.3.1.51
   Octadecenoyl-ACP + 1-octadec-11-enoyl-sn-glycerol 3-phosphate <-> ACP + 1,2-dioctadec-11-enoyl-sn-glycerol 3-phosphate  (cytosol)

127. glycerol-3-phosphate acyltransferase (C14:1) (rxn08548), EC 2.3.1.15
   Glycerol-3-phosphate + Tetradecenoyl-ACP <-> ACP + 1-tetradec-7-enoyl-sn-glycerol 3-phosphate  (cytosol)

128. glycerol-3-phosphate acyltransferase (C18:1) (rxn08552), EC 2.3.1.15
   Glycerol-3-phosphate + Octadecenoyl-ACP <-> ACP + 1-octadec-11-enoyl-sn-glycerol 3-phosphate  (cytosol)

129. Lysophospholipase L1 (2-acylglycerophosphotidate, n-C18:1) (periplasm) (rxn08802), EC 3.1.1.5
   H2O + 1-octadec-11-enoyl-sn-glycerol 3-phosphate -> H+ + Glycerol-3-phosphate + octadecenoate  (cytosol)

130. glycerol-3-phosphate acyltransferase (C14:0) (rxn08547), EC 2.3.1.15
   Glycerol-3-phosphate + Myristoyl-ACP -> ACP + 1-tetradecanoyl-sn-glycerol 3-phosphate  (cytosol)

131. Lysophospholipase L1 (2-acylglycerophosphotidate, n-C14:0) (periplasm) (rxn08797), EC 3.1.1.5
   H2O + 1-tetradecanoyl-sn-glycerol 3-phosphate -> H+ + Glycerol-3-phosphate + Myristic acid  (cytosol)

132. glycerol-3-phosphate acyltransferase (C16:0) (rxn08549), EC 2.3.1.15
   Glycerol-3-phosphate + Palmitoyl-ACP -> ACP + 1-hexadecanoyl-sn-glycerol 3-phosphate  (cytosol)

133. 1-hexadecanoyl-sn-glycerol 3-phosphate O-acyltransferase (n-C16:0) (rxn08086), EC 2.3.1.51
   Palmitoyl-ACP + 1-hexadecanoyl-sn-glycerol 3-phosphate -> ACP + 1,2-dihexadecanoyl-sn-glycerol 3-phosphate  (cytosol)

134. Phosphatidate phosphatase (n-C16:0) (rxn09065), EC 3.1.3.4
   H2O + 1,2-dihexadecanoyl-sn-glycerol 3-phosphate -> Phosphate + H+ + 1,2-Diacyl-sn-glycerol dihexadecanoyl  (cytosol)

135. diacylglycerol kinase (n-C16:0) (rxn08297), EC 2.7.1.107
   ATP + 1,2-Diacyl-sn-glycerol dihexadecanoyl -> ADP + 1,2-dihexadecanoyl-sn-glycerol 3-phosphate  (cytosol)

136. Lysophospholipase L1 (2-acylglycerophosphotidate, n-C16:0) (periplasm) (rxn08799), EC 3.1.1.5
   H2O + 1-hexadecanoyl-sn-glycerol 3-phosphate -> H+ + Glycerol-3-phosphate + Palmitate  (cytosol)

137. glycerol-3-phosphate acyltransferase (C16:1) (rxn08550), EC 2.3.1.15
   Glycerol-3-phosphate + Hexadecenoyl-ACP -> ACP + 1-hexadec-9-enoyl-sn-glycerol 3-phosphate  (cytosol)

138. 1-hexadec-7-enoyl-sn-glycerol 3-phosphate O-acyltransferase (n-C16:1) (rxn08087), EC 2.3.1.51
   Hexadecenoyl-ACP + 1-hexadec-9-enoyl-sn-glycerol 3-phosphate -> ACP + 1,2-dihexadec-9-enoyl-sn-glycerol 3-phosphate  (cytosol)

139. Phosphatidate phosphatase (n-C16:1) (rxn09066), EC 3.1.3.4
   H2O + 1,2-dihexadec-9-enoyl-sn-glycerol 3-phosphate -> Phosphate + H+ + 1,2-Diacyl-sn-glycerol dihexadec-9-enoyl  (cytosol)

140. diacylglycerol kinase (n-C16:1) (rxn08298), EC 2.7.1.107
   ATP + 1,2-Diacyl-sn-glycerol dihexadec-9-enoyl -> ADP + 1,2-dihexadec-9-enoyl-sn-glycerol 3-phosphate  (cytosol)

141. Lysophospholipase L1 (2-acylglycerophosphotidate, n-C16:1) (periplasm) (rxn08800), EC 3.1.1.5
   H2O + 1-hexadec-9-enoyl-sn-glycerol 3-phosphate -> H+ + Glycerol-3-phosphate + hexadecenoate  (cytosol)

142. glycerol-3-phosphate acyltransferase (C18:0) (rxn08551), EC 2.3.1.15
   Glycerol-3-phosphate + Octadecanoyl-ACP -> ACP + 1-octadecanoyl-sn-glycerol 3-phosphate  (cytosol)

143. 1-octadecanoyl-sn-glycerol 3-phosphate O-acyltransferase (n-C18:0) (rxn08088), EC 2.3.1.51
   Octadecanoyl-ACP + 1-octadecanoyl-sn-glycerol 3-phosphate -> ACP + 1,2-dioctadecanoyl-sn-glycerol 3-phosphate  (cytosol)

144. Phosphatidate phosphatase (n-C18:0) (rxn09067), EC 3.1.3.4
   H2O + 1,2-dioctadecanoyl-sn-glycerol 3-phosphate -> Phosphate + H+ + 1,2-Diacyl-sn-glycerol dioctadecanoyl  (cytosol)

145. diacylglycerol kinase (n-C18:0) (rxn08299), EC 2.7.1.107
   ATP + 1,2-Diacyl-sn-glycerol dioctadecanoyl -> ADP + 1,2-dioctadecanoyl-sn-glycerol 3-phosphate  (cytosol)

146. Lysophospholipase L1 (2-acylglycerophosphotidate, n-C18:0) (periplasm) (rxn08801), EC 3.1.1.5
   H2O + 1-octadecanoyl-sn-glycerol 3-phosphate -> H+ + Glycerol-3-phosphate + ocdca  (cytosol)

147. palmitoyl-glycerol-3-phosphate O-acyltransferase (rxn10202), EC 2.3.1.15
   Glycerol-3-phosphate + Palmitoyl-CoA -> CoA + 1-hexadecanoyl-sn-glycerol 3-phosphate  (cytosol)

148. palmitoyl-1-acylglycerol-3-phosphate O-acyltransferase (rxn10211), EC 2.3.1.51
   Palmitoyl-CoA + 1-hexadecanoyl-sn-glycerol 3-phosphate -> CoA + 1,2-dihexadecanoyl-sn-glycerol 3-phosphate  (cytosol)

149. isoheptadecanoyl-glycerol-3-phosphate O-acyltransferase (rxn10205), EC 2.3.1.15
   Glycerol-3-phosphate + fa11coa -> CoA + 1-isoheptadecanoyl-sn-glycerol 3-phosphate  (cytosol)

150. isoheptadecanoyl-1-acylglycerol-3-phosphate O-acyltransferase (rxn10214), EC 2.3.1.51
   fa11coa + 1-isoheptadecanoyl-sn-glycerol 3-phosphate -> CoA + 1,2-diisoheptadecanoyl-sn-glycerol 3-phosphate  (cytosol)

151. isoheptadecanoyl-phosphatidic acid phosphatase (rxn10238), EC 3.1.3.4
   H2O + 1,2-diisoheptadecanoyl-sn-glycerol 3-phosphate -> Phosphate + H+ + 1,2-Diisoheptadecanoyl-sn-glycerol  (cytosol)

152. isoheptadecanoyl-Diacylglycerol kinase (rxn10253), EC 2.7.1.107
   ATP + 1,2-Diisoheptadecanoyl-sn-glycerol -> ADP + 1,2-diisoheptadecanoyl-sn-glycerol 3-phosphate  (cytosol)

153. anteisoheptadecanoyl-glycerol-3-phosphate O-acyltransferase (rxn10206), EC 2.3.1.15
   Glycerol-3-phosphate + fa12coa -> CoA + 1-anteisoheptadecanoyl-sn-glycerol 3-phosphate  (cytosol)

154. anteisoheptadecanoyl-1-acylglycerol-3-phosphate O-acyltransferase (rxn10215), EC 2.3.1.51
   fa12coa + 1-anteisoheptadecanoyl-sn-glycerol 3-phosphate -> CoA + 1,2-dianteisoheptadecanoyl-sn-glycerol 3-phosphate  (cytosol)

155. anteisoheptadecanoyl-phosphatidic acid phosphatase (rxn10239), EC 3.1.3.4
   H2O + 1,2-dianteisoheptadecanoyl-sn-glycerol 3-phosphate -> Phosphate + H+ + 1,2-Dianteisoheptadecanoyl-sn-glycerol  (cytosol)